Organism: Eucalyptus grandis
Source: MapMan bin assignment (PLAZA 5.0)

Genes assigned to this bin (2):
- LOC104450843 (pentatricopeptide repeat-containing protein At2g03880, mitochondrial)
- LOC104434339 (pentatricopeptide repeat-containing protein At1g74600, chloroplastic)

MapMan bin: RNA processing > organelle machinery > RNA modification > C-to-U RNA editing > PPR-type RNA editing factor activities > RNA editing factor (OTP87)
Identifier: 16.11.3.3.4.28
Parent bin: RNA processing > organelle machinery > RNA modification > C-to-U RNA editing > PPR-type RNA editing factor activities
